L-arabinan degradation in Sphingobium scionense

Class: Glycan metabolism. Proteins placed by automatic annotation (unreviewed entries).

Other members. Genes: GGQ90_000234 (A0A7W6LLM5)
